cyanate degradation

Organism: Prunus persica
Source: PpersicaCyc enzyme list, placed on PMN pathways by enzyme name (computationally predicted pathway/genome database)

Identifier: CYANCAT-PWY
Synonyms: cyanate catabolism
Pathway class: Detoxification; Nitrogen Compound Metabolism
Evidence in the reference record: experimental

Summary (from the reference record of this pathway):
General background: The catabolic activities involved in the degradation of cyanate in plants correspond to the outlined pathway in microorganisms [PMID 12232176]. The first enzyme, catalyzing the hydratation of cyanate to form the intermediate carbamate and final products ammonia and carbon dioxide (former EC 4.3.99.1 has been changed to the present EC 4.2.1.104) has not yet been identified in Arabidopsis. The second step catalyzed by carbonic anhydrase (syn. carbonate dehydratase - EC 4.2.1.1) comprises the reversible hydration of CO2 to bicarbonate, a reaction underlying many diverse physiological processes [PMID 8673298]. About the pathway: Carbonic anhydrases (CA's) in plants are divided into three groups, α-CA, β-CA and γ-CA. Carbon anhydrases are zinc metalloenzymes representing one of the most abundant soluble proteins in leaves of higher plants. Although identified in the three domains of life: archaea, bacteria and plants, underlining their vital metabolic importance, none of the carbonic anhydrases have been characterized in plants on a biochemical basis. However, their various functions exceeding the mere detoxification of cyanate has been the late focus in research elucidating the catalytic function [PMID 12147257] and role of CA's in plant metabolism. To date eight α-CAs, six β-CAs [PMID 17407539] and three γ-CAs (plus two γ-CA like proteins) [PMID 15604675] [PMID 16407270] have been identified in Arabidopsis thaliana. The familie of β-CA, restricted to plants and other eucaryotes [PMID 8673298] has been found to be involved in maintaining the supply of CO2 for Rubisco in the chloroplast [PMID 1463847] [PMID 8029363] or as a cytosolic enzyme catalyzing bicarbonate synthesis to feed the PEP carboxylase [PMID 7520589]. Β-carbonic anhydrases are targeted toward chloroplast (βCA1, βCA5), cytosol (β-CA2, β-CA3), plasma membrane (β-CA4) and mitochondria (β-CA6). This targeting and specific induced expression of those genes indicates that β-CA's play particular roles in the various compartments, tissues and organs of plants [PMID 17407539]. The γ-CA's, including the γ-CA like proteins have been demonstrated to be part of the complex of mitochondrial complex I [PMID 15821992] forming one out of three subcomplexes, i.e. the spherical extra matrix domain [PMID 16407270].

Reactions in order:
1. carbamate + 2 H+ => CO2 + ammonium (EC 4.2.1.104; RXN0-5222; spontaneous)
   follows step 3
2. CO2 + H2O <=> hydrogen carbonate + H+ (EC 4.2.1.1; RXN0-5224)
   enzyme: carbonic anhydrase, encoded by Prupe.6G104900, Prupe.1G253300, Prupe.6G080400, Prupe.7G126600, Prupe.7G126500, Prupe.7G126300, Prupe.7G109300, Prupe.7G052800, Prupe.8G025400, Prupe.8G068900, Prupe.7G126400, Prupe.7G126200, Prupe.1G530700, Prupe.4G263500, Prupe.4G263400, Prupe.4G264600, Prupe.3G285600
3. cyanate + hydrogen carbonate + H+ => carbamate + CO2 (EC 4.2.1.104; R524-RXN)
   enzyme: cyanase, encoded by Prupe.1G045500

Genes (18): Prupe.6G104900, Prupe.1G253300, Prupe.6G080400, Prupe.7G126600, Prupe.7G126500, Prupe.7G126300, Prupe.7G109300, Prupe.7G052800, Prupe.8G025400, Prupe.8G068900, Prupe.7G126400, Prupe.7G126200, Prupe.1G530700, Prupe.4G263500, Prupe.4G263400, Prupe.4G264600, Prupe.3G285600, Prupe.1G045500
